MapMan bin: Secondary metabolism > terpenoids > cycloartenol biosynthesis
Species: Lactuca sativa
Database: MapMan bin assignment (PLAZA 5.0)
Identifier: 9.1.5
Parent bin: Secondary metabolism > terpenoids
Child terms with annotated genes: Secondary metabolism > terpenoids > cycloartenol biosynthesis > squalene synthase (2); Secondary metabolism > terpenoids > cycloartenol biosynthesis > squalene epoxidase (4)

Secondary metabolism > terpenoids > cycloartenol biosynthesis > squalene synthase (2):
Lsat_1_v5_gn_4_67020 Lsat_1_v5_gn_8_128660

Secondary metabolism > terpenoids > cycloartenol biosynthesis > squalene epoxidase (4):
Lsat_1_v5_gn_7_84200, Lsat_1_v5_gn_6_108381, Lsat_1_v5_gn_2_80100, Lsat_1_v5_gn_5_110501
